One subsystem of EMBL GEMs Alteromonas macleodii ATCC 27126, a genome-scale metabolic model of Alteromonas macleodii ATCC 27126: 7 reactions and 8 genes.
The model file names no subsystems; reactions are grouped by the subsystem or pathway that their identifiers have in BiGG, VMH, KEGG or MetaCyc, so a group may be only a fragment of its pathway.

reaction | equation | compartment | EC | gene rule | PMID
Isocitrate lyase | Isocitrate -> Glyoxylate + Succinate | cytosol | 4.1.3.1 | VYL93_RS18940 | -
Malate synthase | Acetyl-CoA + Glyoxylate + H2O -> CoA + H+ + L-Malate | cytosol | 2.3.3.9 | VYL93_RS18930 | -
Malic enzyme (NAD) | L-Malate + NAD+ -> CO2 + NADH + Pyruvate | cytosol | 1.1.1.39 | VYL93_RS10525 or VYL93_RS14875 | -
Inorganic diphosphatase | H2O + Diphosphate -> H+ + 2 Phosphate | cytosol | 3.6.1.1 | ppa or ppx | -
Inorganic triphosphatase | H2O + Inorganic triphosphate -> H+ + Phosphate + Diphosphate | cytosol | 3.6.1.25 | ppx | -
Phosphoenolpyruvate carboxylase | CO2 + H2O + Phosphoenolpyruvate -> H+ + Oxaloacetate + Phosphate | cytosol | 4.1.1.31 | ppc | -
Phosphoenolpyruvate carboxykinase | ATP + Oxaloacetate -> ADP + CO2 + Phosphoenolpyruvate | cytosol | 4.1.1.49 | VYL93_RS13185 | -

Genes: VYL93_RS18940, VYL93_RS18930, VYL93_RS10525, VYL93_RS14875, ppa, ppx, ppc, VYL93_RS13185

Subsystem: Anaplerotic Reactions